Type II secretion/Type IV pili in Ignavigranum ruoffiae CPL 242382-20

Genome GCF_023195815.2 (Bacilli); 3 of 27 orthologous groups present.

- GspE, Type II secretion system/type IV pilus assembly ATPase GspE/PulE/PilB (COG2804): M0R79_RS03145 (WP_248416476.1, 364 aa)
- GspF, Type II secretion system/type IV pilus membrane platform protein GspF/PulF/PilC (COG1459): M0R79_RS03150 (WP_248416475.1, 356 aa)
- GspO, Type II secretion system/type IV prepilin peptidase GspO/PulO/PilD (COG1989): M0R79_RS00215 (WP_248416920.1, 228 aa)
Not found in this genome: EpsS (COG6003), FimT (COG4970), GspC (COG3031), GspD (COG1450), GspL (COG4972), GspM (COG3166), GspN (COG6001), GspO (COG2165), GspS (COG6002), ComE (COG4796), PulJ (COG4795), PilO (COG3167), FimV (COG3170), PilA (COG4969), PilE (COG4968), PilF (COG3063), PilJ (COG6004), PilT (COG2805), PilV (COG4967), PilW (COG4966), PilX (COG4726), PilY1 (COG3419), PilX2 (COG6006), PilY2 (COG6005)
